FMN biosynthesis in Acinetobacter wuhouensis

Class: Cofactor biosynthesis. Proteins placed by automatic annotation (unreviewed entries).

Sub-pathway: FMN from riboflavin (ATP route)
Step 1 of 1: riboflavin kinase (EC 2.7.1.26); FAD synthase (EC 2.7.7.2). Genes: ribF (EXU28_03940, A0A4Q7AJ21)
  riboflavin + ATP = FMN + ADP + H(+) [RHEA:14357]
  FMN + ATP + H(+) = FAD + diphosphate [RHEA:17237]
